One subsystem of EMBL GEMs Kangiella sediminilitoris KCTC 23892, a genome-scale metabolic model of Kangiella sediminilitoris KCTC 23892: 10 reactions and 1 gene.
The model file names no subsystems; reactions are grouped by the subsystem or pathway that their identifiers have in BiGG, VMH, KEGG or MetaCyc, so a group may be only a fragment of its pathway.

1. 3 Hydroxyacyl ACPCoA Transacylase
   (R)-3-Hydroxydecanoyl-[acyl-carrier protein] + Coenzyme A ⇌ Acyl carrier protein + (R)-Hydroxydecanoyl-CoA  (cytosol)

2. 3 Hydroxyacyl ACPCoA Transacylase
   (R)-3-Hydroxydodecanoyl-[acyl-carrier protein] + Coenzyme A ⇌ Acyl carrier protein + (R)-3-Hydroxydodecanoyl-CoA  (cytosol)

3. 3 Hydroxyacyl ACPCoA Transacylase
   (R)-3-Hydroxytetradecanoyl-[acyl-carrier protein] + Coenzyme A ⇌ Acyl carrier protein + (R)-3-hydroxytetradecanoyl-coa  (cytosol)

4. 3 Hydroxyacyl ACPCoA Transacylase
   (R)-3-Hydroxyhexanoyl-[acyl-carrier protein] + Coenzyme A ⇌ Acyl carrier protein + (R)-Hydroxyhexanoyl-CoA  (cytosol)

5. 3 Hydroxyacyl ACPCoA Transacylase
   (R)-3-Hydroxyoctanoyl-[acyl-carrier protein] + Coenzyme A ⇌ Acyl carrier protein + (R)-Hydroxyoctanoyl-CoA  (cytosol)

6. 3R  3 Hydroxyacyl CoANADP oxidoreductase, EC 1.1.1.36
   3-Oxooctanoyl-CoA + H+ + Nicotinamide adenine dinucleotide phosphate - reduced ⇌ Nicotinamide adenine dinucleotide phosphate + (R)-Hydroxyoctanoyl-CoA  (cytosol)
   Genes: WP_068990875.1

7. 3R  3 Hydroxyacyl CoANADP oxidoreductase, EC 1.1.1.36
   3-Oxohexanoyl-CoA + H+ + Nicotinamide adenine dinucleotide phosphate - reduced ⇌ Nicotinamide adenine dinucleotide phosphate + (R)-Hydroxyhexanoyl-CoA  (cytosol)
   Genes: WP_068990875.1

8. 3R  3 Hydroxyacyl CoANADP oxidoreductase, EC 1.1.1.36
   3-Oxotetradecanoyl-CoA + H+ + Nicotinamide adenine dinucleotide phosphate - reduced ⇌ Nicotinamide adenine dinucleotide phosphate + (R)-3-hydroxytetradecanoyl-coa  (cytosol)
   Genes: WP_068990875.1

9. R  Hydroxyacyl CoANADP oxidoreductase
   3-Oxododecanoyl-CoA + H+ + Nicotinamide adenine dinucleotide phosphate - reduced ⇌ Nicotinamide adenine dinucleotide phosphate + (R)-3-Hydroxydodecanoyl-CoA  (cytosol)
   Genes: WP_068990875.1

10. 3R  3 Hydroxyacyl CoANADP oxidoreductase, EC 1.1.1.36
   3-Oxodecanoyl-CoA + H+ + Nicotinamide adenine dinucleotide phosphate - reduced ⇌ Nicotinamide adenine dinucleotide phosphate + (R)-Hydroxydecanoyl-CoA  (cytosol)
   Genes: WP_068990875.1

Subsystem: PHAs Metabolism